AGORA2 Grimontia hollisae CIP 101886: Vitamin B2 metabolism
Organism: Grimontia hollisae CIP 101886
15 reactions and 17 genes.
Reactions are grouped by the subsystem they have in other AGORA2 strains.

reaction | equation | compartment | EC | gene rule | PMID
3,4-Dihydroxy-2-butanone-4-phosphate synthase | D-ribulose 5-phosphate(2-) -> 3,4-dihydroxy-2-butanone 4-phosphate + Formate + H+ | cytoplasm | 4.1.99.12 | 675812.3."1767_6.peg or 675812.3.2190_6".peg | -
riboflavin synthase | 4-(1-D-Ribitylamino)-5-aminouracil + 3,4-dihydroxy-2-butanone 4-phosphate -> 6,7-Dimethyl-8-(1-D-ribityl)lumazine + 2 H2O + phosphate | cytoplasm | 2.5.1.9 | 675812.3.1766_8.peg | -
riboflavin synthase | 2 6,7-Dimethyl-8-(1-D-ribityl)lumazine -> 4-(1-D-Ribitylamino)-5-aminouracil + Riboflavin | cytoplasm | 2.5.1.9 | 675812.3.1768_10.peg | -
Riboflavin Kinase | ATP + Riboflavin -> ADP + FMN + H+ | cytoplasm | 2.7.1.26 | 675812.3.1891_19_17.peg | -
FMN Adenylyltransferase | ATP + FMN + H+ -> FAD + Diphosphate | cytoplasm | 2.7.7.2 | 675812.3.1891_19_17.peg | -
FAD reductase | FAD + H+ + NADH -> FADH2 + NAD+ | cytoplasm | 1.5.1.36, 1.5.1.37, 1.5.1.45 | g.2925.peg.340 | -
Ferroxidase | 4 Fe2+ + 4 H+ + O2 -> 4 Fe3+ + 2 H2O | cytoplasm | 1.16.3.1 | g.2925.peg.2327 | -
GTP cyclohydrolase II | GTP + 3 H2O -> 2,5-Diamino-6-hydroxy-4-(5-phosphoribosylamino)-pyrimidine + Formate + 2 H+ + Diphosphate | cytoplasm | 3.5.4.25 | 675812.3."1767_6.peg or 675812.3.2912".peg | -
diaminohydroxyphosphoribosylaminopyrimidine deaminase | 2,5-Diamino-6-hydroxy-4-(5-phosphoribosylamino)-pyrimidine + H2O + H+ -> 5-Amino-6-(5-phosphoribosylamino)uracil + Ammonium | cytoplasm | 3.5.4.26 | g.2925.peg.991 and g.2925.peg.991 | -
5-amino-6-(5-phosphoribosylamino)uracil reductase | 5-Amino-6-(5-phosphoribosylamino)uracil + H+ + NADPH -> 5-Amino-6-(5-phosphoribitylamino)uracil + NADP+ | cytoplasm | 1.1.1.193 | 675812.3.1769_2_5.peg | -
pyrimidine phosphatase | 5-Amino-6-(5-phosphoribitylamino)uracil + H2O -> 4-(1-D-Ribitylamino)-5-aminouracil + phosphate | cytoplasm | 3.1.3.- | - | -
GTP cyclohydrolase II (25drapp) | GTP + 3 H2O -> 2,5-Diamino-6-(ribosylamino)-4-(3H)-pyrimidinone 5-phosphate + Formate + 2 H+ + Diphosphate | cytoplasm | 3.5.4.25 | 675812.3.peg.1767 or 675812.3.peg.2912 | -
diaminohydroxyphosphoribosylaminopryrimidine deaminase (25drapp) | 2,5-Diamino-6-(ribosylamino)-4-(3H)-pyrimidinone 5-phosphate + H2O + H+ -> 5-Amino-6-(5-phosphoribosylamino)uracil + Ammonium | cytoplasm | 3.5.4.26 | 675812.3.1769_2_5.peg | -
GTP diphosphokinase | ATP + GTP -> AMP + Guanosine 3-diphosphate 5-triphosphate + H+ | cytoplasm | 2.7.6.5 | g.2925.peg.3187 or g.2925.peg.3230 | -
5-Nucleotidase (dTMP) | H2O + NMN -> phosphate + N-Ribosylnicotinamide | cytoplasm | 3.1.3.35, 3.1.3.5, 3.1.3.89 | g.2925.peg.1740 or g.2925.peg.474 or g.2925.peg.3067 | -